Reactions without an EC number in the metabolic network rhea_SYNE7 of Synechococcus elongatus (strain ATCC 33912 / PCC 7942 / FACHB-805) (Anacystis nidulans R2)

- 2 Fe(2+) + 2 H(+) + H2O2 <=> 2 Fe(3+) + 2 H2O [generic compartment 1]. Genes: Synpcc7942_2171
- N(6),N(6),N(6)-trimethyl-L-lysyl-[protein] + 3 S-adenosyl-L-homocysteine <=> L-lysyl-[protein] + 3 S-adenosyl-L-methionine [generic compartment 1]. Genes: Synpcc7942_1500
- [protein]-peptidylproline (omega=0) <=> [protein]-peptidylproline (omega=180) [generic compartment 1]. Genes: Synpcc7942_1431 or Synpcc7942_2524
